Glycolysis in Acetoanaerobium sticklandii DSM 519

Class: Carbohydrate degradation. Proteins placed by automatic annotation (unreviewed entries).

Sub-pathway: D-glyceraldehyde 3-phosphate and glycerone phosphate from D-glucose
Step 2 of 4: glucose-6-phosphate isomerase (EC 5.3.1.9). Genes: pgi (CLOST_0601, E3PWB2)
  alpha-D-glucose 6-phosphate = beta-D-fructose 6-phosphate [RHEA:11816]
Step 3 of 4: diphosphate--fructose-6-phosphate 1-phosphotransferase (EC 2.7.1.90). Genes: pfp (CLOST_0922, E3PX82)
  beta-D-fructose 6-phosphate + diphosphate = beta-D-fructose 1,6-bisphosphate + phosphate + H(+) [RHEA:13613]
Step 3 of 4: 6-phosphofructokinase (EC 2.7.1.11). Genes: pfkA (CLOST_1648, E3PSB4)
  beta-D-fructose 6-phosphate + ATP = beta-D-fructose 1,6-bisphosphate + ADP + H(+) [RHEA:16109]

Sub-pathway: D-glyceraldehyde 3-phosphate from glycerone phosphate
Step 1 of 1: triose-phosphate isomerase (EC 5.3.1.1). Genes: tpiA (CLOST_0644, E3PWF5)
  D-glyceraldehyde 3-phosphate = dihydroxyacetone phosphate [RHEA:18585]

Sub-pathway: pyruvate from D-glyceraldehyde 3-phosphate
Step 2 of 5: phosphoglycerate kinase (EC 2.7.2.3). Genes: pgk (CLOST_0643, E3PWF4)
  (2R)-3-phosphoglycerate + ATP = (2R)-3-phospho-glyceroyl phosphate + ADP [RHEA:14801]
Step 3 of 5: phosphoglycerate mutase (2,3-diphosphoglycerate-dependent) (EC 5.4.2.11); phosphoglycerate mutase (2,3-diphosphoglycerate-independent) (EC 5.4.2.12). Genes: gpmI (CLOST_0645, E3PWF6)
  (2R)-2-phosphoglycerate = (2R)-3-phosphoglycerate [RHEA:15901]
Step 4 of 5: phosphopyruvate hydratase (EC 4.2.1.11). Genes: eno (CLOST_0646, E3PWF7)
  (2R)-2-phosphoglycerate = phosphoenolpyruvate + H2O [RHEA:10164]
Step 5 of 5: pyruvate kinase (EC 2.7.1.40). Genes: pykF (CLOST_1647, E3PSB3)
  pyruvate + ATP = phosphoenolpyruvate + ADP + H(+) [RHEA:18157]
